L-threonine degradation via propanoate pathway in Anaerostipes rhamnosivorans

Class: Amino-acid degradation. Proteins placed by automatic annotation (unreviewed entries).

Sub-pathway: propanoate from L-threonine
Step 1 of 4: threonine ammonia-lyase (EC 4.3.1.19). Genes: AR1Y2_2320 (A0A4P8IIM7)
  L-threonine = 2-oxobutanoate + NH4(+) [RHEA:22108]
